# Chlorocyclohexane and chlorobenzene degradation - Mycobacterium tuberculosis H37Rv
KEGG pathway mtu00361
Organism: Mycobacterium tuberculosis H37Rv (Prokaryotes > Bacteria > Actinomycetota > Mycobacterium)
The steps and any description are KEGG's general ones. This genome's genes are matched to them by orthology.
Class: Metabolism > Xenobiotics biodegradation and metabolism

## Reactions
1,3,4,6-Tetrachloro-1,4-cyclohexadiene => 2,4,5-Trichloro-2,5-cyclohexadiene-1-ol. 1,3,4,6-Tetrachloro-1,4-cyclohexadiene + H2O <=> 2,4,5-Trichloro-2,5-cyclohexadiene-1-ol + Hydrochloric acid (R05369, EC 3.8.1.5). Catalysed by haloalkane dehalogenase: Rv2296, dhaA (Rv2579), Rv1833c.
2,4,5-Trichloro-2,5-cyclohexadiene-1-ol => 2,5-Dichloro-2,5-cyclohexadiene-1,4-diol. 2,4,5-Trichloro-2,5-cyclohexadiene-1-ol + H2O <=> 2,5-Dichloro-2,5-cyclohexadiene-1,4-diol + Hydrochloric acid (R05370, EC 3.8.1.5). Catalysed by haloalkane dehalogenase: Rv2296, dhaA, Rv1833c.
2,5-Dichloro-carboxymethylenebut-2-en-4-olide => 2,5-Dichloro-4-oxohex-2-enedioate. 2,5-Dichloro-carboxymethylenebut-2-en-4-olide + H2O <=> 2,5-Dichloro-4-oxohex-2-enedioate (R06835, EC 3.1.1.45). Catalysed by carboxymethylenebutenolidase: Rv2765, Rv2054.
cis-2-Chloro-4-carboxymethylenebut-2-en-1,4-olide => 2-Chloromaleylacetate. cis-2-Chloro-4-carboxymethylenebut-2-en-1,4-olide + H2O <=> 2-Chloromaleylacetate (R05511, EC 3.1.1.45). Catalysed by carboxymethylenebutenolidase: Rv2765, Rv2054.
trans-4-Carboxymethylenebut-2-en-4-olide => 2-Maleylacetate. trans-4-Carboxymethylenebut-2-en-4-olide + H2O <=> 2-Maleylacetate (R06838, EC 3.1.1.45). Catalysed by carboxymethylenebutenolidase: Rv2765, Rv2054.
cis-4-Carboxymethylenebut-2-en-4-olide => 2-Maleylacetate. cis-4-Carboxymethylenebut-2-en-4-olide + H2O <=> 2-Maleylacetate (R03893, EC 3.1.1.45). Catalysed by carboxymethylenebutenolidase: Rv2765, Rv2054.
Protoanemonin => cis-Acetylacrylate. Protoanemonin + H2O <=> cis-Acetylacrylate (R05510, EC 3.1.1.45). Catalysed by carboxymethylenebutenolidase: Rv2765, Rv2054.
beta-1,2,3,4,5,6-Hexachlorocyclohexane => beta-2,3,4,5,6-Pentachlorocyclohexanol. beta-1,2,3,4,5,6-Hexachlorocyclohexane + H2O <=> beta-2,3,4,5,6-Pentachlorocyclohexanol + Hydrochloric acid (R07669, EC 3.8.1.5). Catalysed by haloalkane dehalogenase: Rv2296, dhaA, Rv1833c.
beta-2,3,4,5,6-Pentachlorocyclohexanol => beta-2,3,5,6-Tetrachloro-1,4-cyclohexanediol. beta-2,3,4,5,6-Pentachlorocyclohexanol + H2O <=> beta-2,3,5,6-Tetrachloro-1,4-cyclohexanediol + Hydrochloric acid (R07670, EC 3.8.1.5). Catalysed by haloalkane dehalogenase: Rv2296, dhaA, Rv1833c.
2,3,5-Trichlorodienelactone => 2,3,5-Trichloromaleylacetate. 2,3,5-Trichlorodienelactone + H2O <=> 2,3,5-Trichloromaleylacetate (R09136, EC 3.1.1.45). Catalysed by carboxymethylenebutenolidase: Rv2765, Rv2054.
